Fatty acid beta-oxidation in Desulfarculus baarsii DSM 2075

Class: Lipid metabolism. Proteins placed by automatic annotation (unreviewed entries).

Member: 3-hydroxyacyl-CoA dehydrogenase (EC 1.1.1.35). Genes: Deba_0086 (E1QDE6), Deba_1863 (E1QI35)
  a (3S)-3-hydroxyacyl-CoA + NAD(+) = a 3-oxoacyl-CoA + NADH + H(+) [RHEA:22432]
Other members. Genes: Deba_1098 (E1QIP3), Deba_3134 (E1QLQ2)
